Organism: Triticum turgidum
Source: MapMan bin assignment (PLAZA 5.0)

PLP-dependent serine racemase (2):
TRITD2Av1G242050, TRITD2Bv1G202840

PLP-independent racemase (8):
TRITD1Bv1G047830, TRITD3Av1G088690, TRITD3Av1G088760, TRITD3Av1G088950, TRITD3Bv1G091530, TRITD3Bv1G091620, TRITD3Bv1G091670, TRITD3Bv1G091790

MapMan bin: Amino acid metabolism > amino acid racemization
Identifier: 4.3
Parent bin: Amino acid metabolism
Child terms with annotated genes: Amino acid metabolism > amino acid racemization > PLP-dependent serine racemase (2); Amino acid metabolism > amino acid racemization > PLP-independent amino acid racemase (8)
